# Carbohydrate metabolism

Organism: Coffea canephora
Source: MapMan bin assignment (PLAZA 5.0)

Carbohydrate metabolism > sucrose metabolism (53):
- Cc07_g08070
- Cc04_g00860
- Cc06_g10530
- Cc01_g21050
- Cc07_g07670
- Cc02_g35310
- Cc08_g10750
- Cc04_g02500
- Cc02_g16580
- Cc11_g13300
- Cc10_g16260
- Cc06_g12680
- Cc06_g06080
- Cc07_g19670
- Cc10_g02960
- Cc02_g03600
- Cc02_g26570
- Cc01_g09590
- Cc04_g01850
- Cc09_g08630
- Cc06_g06090
- Cc10_g14740
- Cc00_g15520
- Cc08_g12930
- Cc02_g39590
- Cc08_g10740
- Cc02_g36990
- Cc02_g09920
- Cc07_g12730
- Cc03_g08100
- Cc11_g08200
- Cc00_g03970
- Cc00_g06590
- Cc08_g10760
- Cc07_g21290
- Cc02_g04180
- Cc00_g21200
- Cc04_g08870
- Cc06_g07910
- Cc06_g05320
- Cc10_g01720
- Cc01_g06200
- Cc06_g20100
- Cc02_g13860
- Cc07_g12830
- Cc01_g12910
- Cc06_g06940
- Cc01_g14510
- Cc02_g07810
- Cc00_g09400
- Cc05_g15430
- Cc02_g26560
- Cc10_g16060

Carbohydrate metabolism > gluconeogenesis (6):
Cc00_g17920 Cc00_g28180 Cc03_g02730 Cc07_g07730 Cc10_g08160 Cc10_g14740

Carbohydrate metabolism > fermentation (11):
- Cc06_g01070
- Cc11_g14550
- Cc08_g12720
- Cc08_g12710
- Cc04_g12820
- Cc07_g18190
- Cc03_g06870
- Cc01_g17340
- Cc02_g14490
- Cc07_g18150
- Cc10_g12960

Carbohydrate metabolism > plastidial glycolysis (13):
- Cc02_g02100
- Cc02_g16950
- Cc02_g20130
- Cc03_g04490
- Cc04_g07840
- Cc05_g16370
- Cc05_g16480
- Cc07_g10450
- Cc07_g14330
- Cc07_g15470
- Cc08_g02330
- Cc10_g07520
- Cc11_g09330

Carbohydrate metabolism > nucleotide sugar biosynthesis (50):
Cc11_g11770, Cc02_g24030, Cc00_g28540, Cc08_g14210, Cc05_g10660, Cc00_g27460, Cc00_g27010, Cc11_g01980, Cc05_g00180, Cc05_g09270, Cc03_g01720, Cc00_g29010, Cc06_g03150, Cc04_g02360, Cc01_g20830, Cc09_g03300, Cc01_g09970, Cc07_g03990, Cc08_g13180, Cc06_g14220, Cc09_g07050, Cc00_g31940, Cc00_g14190, Cc02_g07370, Cc02_g09430,
Cc00_g28470, Cc05_g03300, Cc02_g08080, Cc01_g12140, Cc07_g10580, Cc04_g09890, Cc09_g07890, Cc05_g00320, Cc08_g16160, Cc03_g01730, Cc02_g28770, Cc05_g00540, Cc09_g04510, Cc00_g22880, Cc01_g12580, Cc00_g31680, Cc00_g16070, Cc03_g11090, Cc10_g13640, Cc11_g03230, Cc06_g10840, Cc08_g13830, Cc00_g00350, Cc11_g12180, Cc02_g39660

Carbohydrate metabolism > starch metabolism (47):
Cc07_g08710, Cc11_g13580, Cc02_g03610, Cc11_g13430, Cc08_g00500, Cc06_g08480, Cc06_g04310, Cc11_g15490, Cc05_g09820, Cc02_g17340, Cc03_g16160, Cc10_g15670, Cc11_g12220, Cc09_g01640, Cc10_g00640, Cc02_g10690, Cc07_g02150, Cc02_g13830, Cc03_g02380, Cc02_g37960, Cc10_g12920, Cc07_g04030, Cc03_g03330, Cc02_g01480, Cc04_g03480,
Cc03_g10000, Cc08_g01530, Cc08_g16970, Cc02_g10470, Cc10_g00730, Cc00_g17190, Cc10_g02590, Cc10_g04170, Cc05_g06110, Cc07_g04160, Cc07_g08000, Cc05_g14070, Cc02_g05540, Cc08_g00630, Cc06_g21270, Cc07_g03430, Cc10_g06640, Cc09_g09040, Cc06_g05400, Cc01_g13760, Cc10_g11550, Cc03_g11750

Carbohydrate metabolism > trehalose metabolism (7):
- Cc08_g16500
- Cc09_g10130
- Cc10_g07410
- Cc02_g04190
- Cc02_g01790
- Cc05_g10680
- Cc07_g15380

Carbohydrate metabolism > oligosaccharide metabolism (11):
Cc03_g00450, Cc01_g21600, Cc07_g01840, Cc02_g35350, Cc06_g08070, Cc05_g15530, Cc02_g35360, Cc06_g16860, Cc11_g15250, Cc00_g10830, Cc02_g35340

Carbohydrate metabolism > sorbitol metabolism (5):
- Cc00_g06230
- Cc00_g14310
- Cc00_g14320
- Cc01_g20460
- Cc05_g02840

Carbohydrate metabolism > mannose metabolism (8):
Cc00_g14310 Cc00_g14320 Cc02_g11310 Cc02_g25730 Cc02_g25740 Cc07_g08780 Cc08_g01800 Cc11_g08330

Carbohydrate metabolism > galactose metabolism (1):
Cc03_g00640

Carbohydrate metabolism > ribose metabolism (1):
- Cc05_g10570

Carbohydrate metabolism > oxidative pentose phosphate pathway (23):
- Cc01_g03210
- Cc02_g35460
- Cc07_g18280
- Cc00_g22420
- Cc02_g01040
- Cc08_g15600
- Cc11_g11240
- Cc03_g11400
- Cc02_g01030
- Cc02_g24060
- Cc08_g07990
- Cc02_g35470
- Cc00_g19500
- Cc11_g11830
- Cc00_g29540
- Cc11_g08950
- Cc02_g11220
- Cc11_g14960
- Cc07_g00420
- Cc11_g17260
- Cc00_g19480
- Cc00_g11480
- Cc00_g30800

Identifier: 3
Child terms with annotated genes: Carbohydrate metabolism > sucrose metabolism (53); Carbohydrate metabolism > gluconeogenesis (6); Carbohydrate metabolism > fermentation (11); Carbohydrate metabolism > plastidial glycolysis (13); Carbohydrate metabolism > nucleotide sugar biosynthesis (50); Carbohydrate metabolism > starch metabolism (47); Carbohydrate metabolism > trehalose metabolism (7); Carbohydrate metabolism > oligosaccharide metabolism (11); Carbohydrate metabolism > sorbitol metabolism (5); Carbohydrate metabolism > mannose metabolism (8); Carbohydrate metabolism > galactose metabolism (1); Carbohydrate metabolism > ribose metabolism (1); Carbohydrate metabolism > oxidative pentose phosphate pathway (23)
